IMP biosynthesis via salvage pathway in Microbacterium hominis

Class: Purine metabolism. Proteins placed by automatic annotation (unreviewed entries).

Sub-pathway: IMP from hypoxanthine
Step 1 of 1: hypoxanthine phosphoribosyltransferase (EC 2.4.2.8). Genes: hpt (HQM25_01545, A0A7D4QGB3)
  IMP + diphosphate = hypoxanthine + 5-phospho-alpha-D-ribose 1-diphosphate [RHEA:17973]
  GMP + diphosphate = guanine + 5-phospho-alpha-D-ribose 1-diphosphate [RHEA:25424]
Step 1 of 1: hypoxanthine phosphoribosyltransferase (EC 2.4.2.8). Genes: RM52_03150 (A0A0B4CSQ4)
  GMP + diphosphate = guanine + 5-phospho-alpha-D-ribose 1-diphosphate [RHEA:25424]
  IMP + diphosphate = hypoxanthine + 5-phospho-alpha-D-ribose 1-diphosphate [RHEA:17973]
